Metabolism of vitamins and cofactors

Organism: Gallus gallus
Source: Reactome R-GGA-196854; GO: metabolic process (GO:0008152)

Inferred computationally, by protein orthology, from the curated human pathway; names of forms and residue numbers follow that pathway's proteins.

Parent pathway: Metabolism
Contains the pathways:
- Metabolism of water-soluble vitamins and cofactors
- Metabolism of cofactors
- Metabolism of fat-soluble vitamins

Genes (sub-pathways included) (134): AASDHPPT, ABCC1, ABCD4, ACACA, ACACB, ACO1, ACP5, AKR1B1, AKR1B10, AKR1E2, ALDH1L2, AOX1, APOA1, APOA1BP, APOA4, APOB, BCO1, BCO2, BST1, BTD, CBLIF, CD38, CLPS, COASY, COQ2, COQ3, COQ4, COQ5, COQ6, COQ7, COQ8A, COQ9, CYB5A, DCAKD, DHFR, ENPP1, FASN, FLAD1, FOLR1, FOLR3, FPGS, GCH1, GCHFR, GPHN, GSTO2, HLCS, HPDL, IDH1, LMBRD1, LOC107056139, LOC418170, LOC430303, LOC771362, LRAT, MCCC1, MCCC2, MMAA, MMAB, MMACHC, MMADHC, MOCOS, MOCS1, MOCS3, MTHFD1, MTHFD1L, MTHFD2, MTHFD2L, MTHFR, MTHFS, MTR, MTRR, MUT, NADK, NADK2, NADSYN1, NAMPTP1, NAPRT, NAXD, NFS1, NMNAT1, NMNAT2, NMNAT3, NMRK1, NMRK2, NT5E, NUDT12, PANK2, PANK4, PCCA, PCCB, PDSS1, PDSS2, PDXK, PDZD11, PLB1, PNLIPRP1, PNPO, PPCDC, PPCS, PRKG2, PTS, QPRT, RBP1, RBP2, RBP4, RDH11, RFK, RNLS, SHMT1, SLC19A1, SLC19A2, SLC22A13, SLC23A1, SLC25A16, SLC25A19, SLC25A32, SLC25A42, SLC25A51, SLC2A1, SLC2A14, SLC46A1, SLC52A3, SLC5A6, SLC5A8, SPR, SVCT2, TCN2, THT2L, TPK1, TTPA, TTRL, VKORC1, VKORC1L1, VNN2